# Tff3
Organism: Mus musculus (translated from human by orthology)
Evidence: text mining, prediction, high-throughput screens or automatic expansion of pathway diagrams; not curated as such by hand
Identifier: Q62395
Protein name: Trefoil factor 3

Text-mined or predicted regulation:
Esr1 (Estrogen receptor) regulates transcription of Tff3 [HTRIdb, PAZAR, DoRothEA confidence D; PMID 18414489]
Ncoa2 (Nuclear receptor coactivator 2) induces transcription of Tff3 [ExTRI; PMID 23936147]
Transcription factors without a cited paper, each regulates transcription of Tff3: Ascl1 [ReMap, DoRothEA confidence D]; Cebpa, Foxa1, Stat1 [PAZAR, DoRothEA confidence D]; Ep300, Gata2, Hdac2, Jund, Myc, Tal1 [ENCODE-distal]